Organism: Homo sapiens
Evidence: text mining, prediction, high-throughput screens or automatic expansion of pathway diagrams; not curated as such by hand

Text-mined or predicted regulation:
E2F4 (Transcription factor E2F4) regulates transcription of [this gene product] [HTRIdb, PAZAR, DoRothEA confidence D; PMID 17531812]
Transcription factors without a cited paper, each regulates transcription of [this gene product]: CEBPA, CTCF, FOXA1, GATA3, HNF4A [PAZAR, DoRothEA confidence D]

Intercellular roles and location: intracellular

Target: ERICH5
Identifier: Q6P6B1
Protein name: Glutamate-rich protein 5